Pathway: Nonribosomal peptide structures - Pseudomonas mediterranea
KEGG pathway pmed01054
Organism: Pseudomonas mediterranea (Prokaryotes > Bacteria > other Gammaproteobacteria > Pseudomonas)
Derived from the reference map by orthology, which does not show that the pathway is active here.
Class: Metabolism > Metabolism of terpenoids and polyketides

[Genes]
* E3Z27_16030: amino acid adenylation domain-containing protein [K16126; EC 6.2.1.70]
* E3Z27_09565: amino acid racemase [K01779; EC 5.1.1.13]
